Organism: Zostera marina
Source: MapMan bin assignment (PLAZA 5.0)

Genes assigned to this bin (2):
- Zosma360g00010
- Zosma360g00200

MapMan bin: Cellular respiration > oxidative phosphorylation > NADH dehydrogenase complex > module Q (electron output) > component NQO5
Identifier: 2.4.1.2.2
Parent bin: Cellular respiration > oxidative phosphorylation > NADH dehydrogenase complex > module Q (electron output)
